# Starch and sucrose metabolism - Palleronia sp. LCG004
KEGG pathway plcg00500
Organism: Palleronia sp. LCG004 (Prokaryotes > Bacteria > Alphaproteobacteria > Palleronia)
Derived from the reference map by orthology, which does not show that the pathway is active here.
Class: Metabolism > Carbohydrate metabolism

Trehalose biosynthesis, D-glucose-1P => trehalose (module M00565, complete in this genome):
Step 1: D-Glucose 1-phosphate => ADP-glucose. ATP + D-Glucose 1-phosphate <=> Diphosphate + ADP-glucose (R00948, EC 2.7.7.27). Catalysed by glucose-1-phosphate adenylyltransferase: glgC (RVY76_07520).
Step 2: ADP-glucose => Amylose. ADP-glucose + Amylose <=> ADP + Amylose (R02421, EC 2.4.1.21). Catalysed by starch synthase: glgA (RVY76_07515).
Step 3: Amylose <=> Starch (R02110, EC 2.4.1.18). Catalysed by 1,4-alpha-glucan branching enzyme: glgB (RVY76_07525), RVY76_15380.
Step 4: Starch => Maltodextrin. Starch + n H2O <=> (n+1) Maltodextrin (R11261, EC 3.2.1.68). Catalysed by isoamylase: glgX (RVY76_07510).
Step 5: Maltodextrin <=> 1-alpha-D-[(1->4)-alpha-D-Glucosyl](n-1)-alpha-D-glucopyranoside (R01824, EC 5.4.99.15). Catalysed by (1->4)-alpha-D-glucan 1-alpha-D-glucosylmutase: treY (RVY76_01225).
Step 6: 1-alpha-D-[(1->4)-alpha-D-Glucosyl](n-1)-alpha-D-glucopyranoside => alpha,alpha-Trehalose. 1-alpha-D-[(1->4)-alpha-D-Glucosyl](n-1)-alpha-D-glucopyranoside + H2O <=> alpha,alpha-Trehalose + Maltodextrin (R11256, EC 3.2.1.141). Catalysed by maltooligosyltrehalose trehalohydrolase: treZ (RVY76_01230).

Glycogen degradation, glycogen => glucose-6P (module M00855, partly present):
Step 1: Starch => D-Glucose 1-phosphate. Starch + Orthophosphate <=> Amylose + D-Glucose 1-phosphate (R02111, EC 2.4.1.1). Catalysed by glycogen phosphorylase: RVY76_07530; 4-alpha-glucanotransferase: malQ (RVY76_07505).
Step 2: D-Glucose 1-phosphate <=> D-Glucose 6-phosphate (R08639, EC 5.4.2.2). Catalysed by phosphoglucomutase: RVY76_07500.

Further reactions:
D-Glucose 1-phosphate => UDP-glucose. UTP + D-Glucose 1-phosphate <=> Diphosphate + UDP-glucose (R00289, EC 2.7.7.9). Catalysed by UTP--glucose-1-phosphate uridylyltransferase: RVY76_06150, RVY76_13265.
D-Glucose => D-Glucose 6-phosphate. ATP + D-Glucose <=> ADP + D-Glucose 6-phosphate (R00299, EC 2.7.1.2). Catalysed by glucokinase: RVY76_05595.
D-Glucose 6-phosphate <=> D-Fructose 6-phosphate (R00771, EC 5.3.1.9). Catalysed by glucose-6-phosphate isomerase: pgi (RVY76_05100).
UDP-glucose + D-Glucose 6-phosphate => alpha,alpha'-Trehalose 6-phosphate. UDP-glucose + alpha-D-Glucose 6-phosphate <=> UDP + alpha,alpha'-Trehalose 6-phosphate (R02737, EC 2.4.1.15). Catalysed by trehalose 6-phosphate synthase: RVY76_04060.
alpha-Maltose 1-phosphate => Amylose. alpha-Maltose 1-phosphate + Amylose(n) <=> Orthophosphate + Amylose(n+2) (R09994, EC 2.4.99.16). Catalysed by starch synthase (maltosyl-transferring): RVY76_16005.
Cellobiose => D-Glucose. Cellobiose + H2O <=> 2 D-Glucose (R00306, EC 3.2.1.21). Catalysed by beta-glucosidase: RVY76_05590.
Cellodextrin => Cellobiose + D-Glucose. Cellodextrin + (n-2) H2O <=> (n-2) D-Glucose + Cellobiose (R02887, EC 3.2.1.21). Catalysed by beta-glucosidase: RVY76_05590.
Starch <=> Dextrin + Maltose (R02112, EC 3.2.1.1). Catalysed by maltose alpha-D-glucosyltransferase / alpha-amylase: treS (RVY76_16000).
Maltose => D-Glucose. Maltose + H2O <=> 2 D-Glucose (R00028, EC 3.2.1.20). Catalysed by alpha-glucosidase: RVY76_01820, RVY76_05005, RVY76_05570, RVY76_10875.
Maltose <=> alpha,alpha-Trehalose (R01557, EC 5.4.99.16). Catalysed by maltose alpha-D-glucosyltransferase / alpha-amylase: treS.
Maltose => D-Glucose + Amylose. Amylose + n D-Glucose <=> n Maltose (R05196, EC 2.4.1.25). Catalysed by 4-alpha-glucanotransferase: malQ.
Dextrin => D-Glucose. Dextrin + H2O <=> D-Glucose + Dextrin (R01791, EC 3.2.1.10). Catalysed by oligo-1,6-glucosidase: RVY76_01340.
Maltodextrin => Maltose. Maltodextrin + H2O <=> Maltose (R11262, EC 3.2.1.1). Catalysed by maltose alpha-D-glucosyltransferase / alpha-amylase: treS.
UDP-glucose => Sucrose 6'-phosphate. UDP-glucose + D-Fructose 6-phosphate <=> UDP + Sucrose 6'-phosphate (R00766, EC 2.4.1.14). Catalysed by sucrose-phosphate synthase: RVY76_00170.
Sucrose => D-Glucose + D-Fructose. Sucrose + H2O <=> D-Fructose + D-Glucose (R00801, EC 3.2.1.10, 3.2.1.20). Catalysed by oligo-1,6-glucosidase: RVY76_01340; alpha-glucosidase: RVY76_01820, RVY76_05005, RVY76_05570, RVY76_10875.
D-Fructose => D-Fructose 6-phosphate. ATP + D-Fructose <=> ADP + D-Fructose 6-phosphate (R00760, EC 2.7.1.4). Catalysed by fructokinase: RVY76_01065.
Sucrose => D-Fructose + Amylose. Sucrose + Amylose <=> D-Fructose + Amylose (R01823, EC 2.4.1.4). Catalysed by amylosucrase: RVY76_06235.
Isomaltose => D-Glucose. Isomaltose + H2O <=> alpha-D-Glucose + D-Glucose (R01718, EC 3.2.1.10). Catalysed by oligo-1,6-glucosidase: RVY76_01340.
beta-D-Glucoside => D-Glucose. beta-D-Glucoside + H2O <=> D-Glucose + ROH (R03527, EC 3.2.1.21). Catalysed by beta-glucosidase: RVY76_05590.

Modules complete in this genome:
Trehalose biosynthesis, D-glucose-1P => trehalose (M00565)
Glycogen biosynthesis, glucose-1P => glycogen/starch (M00854)
